Glycolysis in Ketogulonicigenium vulgare WSH-001

Class: Carbohydrate degradation. Proteins placed by automatic annotation (unreviewed entries).

Sub-pathway: D-glyceraldehyde 3-phosphate and glycerone phosphate from D-glucose
Step 2 of 4: glucose-6-phosphate isomerase (EC 5.3.1.9). Genes: pgi (KVU_1122, F9Y6U4)
  alpha-D-glucose 6-phosphate = beta-D-fructose 6-phosphate [RHEA:11816]

Sub-pathway: D-glyceraldehyde 3-phosphate from glycerone phosphate
Step 1 of 1: triose-phosphate isomerase (EC 5.3.1.1). Genes: tpiA (KVU_0894, F9Y5I0)
  D-glyceraldehyde 3-phosphate = dihydroxyacetone phosphate [RHEA:18585]

Sub-pathway: pyruvate from D-glyceraldehyde 3-phosphate
Step 2 of 5: phosphoglycerate kinase (EC 2.7.2.3). Genes: pgk (KVU_0672, F9Y475)
  (2R)-3-phosphoglycerate + ATP = (2R)-3-phospho-glyceroyl phosphate + ADP [RHEA:14801]
Step 3 of 5: phosphoglycerate mutase (2,3-diphosphoglycerate-dependent) (EC 5.4.2.11); phosphoglycerate mutase (2,3-diphosphoglycerate-independent) (EC 5.4.2.12). Genes: gpmI (KVU_2126, F9Y5P0)
  (2R)-2-phosphoglycerate = (2R)-3-phosphoglycerate [RHEA:15901]
Step 4 of 5: phosphopyruvate hydratase (EC 4.2.1.11). Genes: eno (KVU_1655, F9YAG3)
  (2R)-2-phosphoglycerate = phosphoenolpyruvate + H2O [RHEA:10164]
Step 5 of 5: pyruvate kinase (EC 2.7.1.40). Genes: pykA (KVU_2550, F9Y8A3)
  pyruvate + ATP = phosphoenolpyruvate + ADP + H(+) [RHEA:18157]
